# Protein modification > phosphorylation > protein serine/threonine phosphatase superfamily > PPP Fe-Zn-dependent phosphatase families > PP6-class phosphatase

Organism: Aquilegia oxysepala
Source: MapMan bin assignment (PLAZA 5.0)

Genes assigned to this bin (1):
- Aqoxy3G04332

Identifier: 18.4.25.1.5
Parent bin: Protein modification > phosphorylation > protein serine/threonine phosphatase superfamily > PPP Fe-Zn-dependent phosphatase families
